L-lysine degradation via saccharopine pathway in Zygosaccharomyces bailii CLIB 213

Class: Amino-acid degradation. Proteins placed by automatic annotation (unreviewed entries).

Other members. Genes: BN860_01662g (A0A8J2X9V5)
